Coenzyme metabolism > tetrapyrrol biosynthesis
Aquilegia oxysepala, MapMan bin assignment (PLAZA 5.0)

Identifier: 7.12
Parent bin: Coenzyme metabolism
Child terms with annotated genes: Coenzyme metabolism > tetrapyrrol biosynthesis > 5-aminolevulinic acid formation (8); Coenzyme metabolism > tetrapyrrol biosynthesis > uroporphyrinogen III formation (4); Coenzyme metabolism > tetrapyrrol biosynthesis > siroheme biosynthesis (2); Coenzyme metabolism > tetrapyrrol biosynthesis > protoporphyrin IX formation (5); Coenzyme metabolism > tetrapyrrol biosynthesis > heme biosynthesis and modification (7)

Coenzyme metabolism > tetrapyrrol biosynthesis > 5-aminolevulinic acid formation (8):
Aqoxy7G03200, Aqoxy3G01668, Aqoxy144s004, Aqoxy6G02043, Aqoxy7G01007, Aqoxy6G02995, Aqoxy2G01868, Aqoxy5G01945

Coenzyme metabolism > tetrapyrrol biosynthesis > uroporphyrinogen III formation (4):
Aqoxy3G03785, Aqoxy6G00207, Aqoxy6G01386, Aqoxy6G02874

Coenzyme metabolism > tetrapyrrol biosynthesis > siroheme biosynthesis (2):
Aqoxy2G00060, Aqoxy3G02839

Coenzyme metabolism > tetrapyrrol biosynthesis > protoporphyrin IX formation (5):
Aqoxy5G04048 Aqoxy2G00740 Aqoxy5G02854 Aqoxy5G03584 Aqoxy1G01372

Coenzyme metabolism > tetrapyrrol biosynthesis > heme biosynthesis and modification (7):
Aqoxy7G01274, Aqoxy2G00303, Aqoxy6G01372, Aqoxy6G00054, Aqoxy4G00510, Aqoxy6G01296, Aqoxy7G02183
